A KEGG organism pathway
Organism: Desulfuromonas sp. DDH964 (Prokaryotes > Bacteria > Thermodesulfobacteriota > Desulfuromonas)
The steps and any description are KEGG's general ones. This genome's genes are matched to them by orthology.

## Reaction sequence 1
Step 1: L-Glutamate => N-Acetyl-L-glutamate. Acetyl-CoA + L-Glutamate <=> CoA + N-Acetyl-L-glutamate (R00259, EC 2.3.1.1). Catalysed by amino-acid N-acetyltransferase: DBW_2652; glutamate N-acetyltransferase / amino-acid N-acetyltransferase: DBW_2649.
Step 2: N-Acetyl-L-glutamate => N-Acetyl-L-glutamate 5-phosphate. ATP + N-Acetyl-L-glutamate <=> ADP + N-Acetyl-L-glutamate 5-phosphate (R02649, EC 2.7.2.8). Catalysed by acetylglutamate kinase: DBW_0913.
Step 3: N-Acetyl-L-glutamate 5-phosphate => N-Acetyl-L-glutamate 5-semialdehyde. N-Acetyl-L-glutamate 5-semialdehyde + Orthophosphate + NADP+ <=> N-Acetyl-L-glutamate 5-phosphate + NADPH + H+ (R03443, EC 1.2.1.38). Catalysed by N-acetyl-gamma-glutamyl-phosphate reductase: DBW_2181.
Step 4: N-Acetyl-L-glutamate 5-semialdehyde => N-Acetylornithine. N-Acetylornithine + 2-Oxoglutarate <=> N-Acetyl-L-glutamate 5-semialdehyde + L-Glutamate (R02283, EC 2.6.1.11). Catalysed by acetylornithine/N-succinyldiaminopimelate aminotransferase: DBW_0912.
Step 5: N-Acetylornithine => L-Ornithine. N-Acetylornithine + H2O <=> Acetate + L-Ornithine (R00669, EC 3.5.1.16). Catalysed by acetylornithine deacetylase: argE (DBW_3548). Alternatively: N-Acetylornithine + L-Glutamate <=> L-Ornithine + N-Acetyl-L-glutamate (R02282, EC 2.3.1.35). Catalysed by glutamate N-acetyltransferase / amino-acid N-acetyltransferase: DBW_2649.

## Reaction sequence 2
Step 1: Carbamoyl phosphate + L-Ornithine => L-Citrulline. Carbamoyl phosphate + L-Ornithine <=> Orthophosphate + L-Citrulline (R01398, EC 2.1.3.3). Catalysed by ornithine carbamoyltransferase: DBW_0911.
Step 2: L-Citrulline + L-Aspartate => N-(L-Arginino)succinate. ATP + L-Citrulline + L-Aspartate <=> AMP + Diphosphate + N-(L-Arginino)succinate (R01954, EC 6.3.4.5). Catalysed by argininosuccinate synthase: DBW_0909.
Step 3: N-(L-Arginino)succinate => L-Arginine + Fumarate. N-(L-Arginino)succinate <=> Fumarate + L-Arginine (R01086, EC 4.3.2.1). Catalysed by argininosuccinate lyase: DBW_0906.

## Reaction sequence 3 (genes listed for only part of it)
Step 1: Ammonia => L-Glutamine. ATP + L-Glutamate + Ammonia <=> ADP + Orthophosphate + L-Glutamine (R00253, EC 6.3.1.2). Catalysed by glutamine synthetase: DBW_1679.
Step 2: L-Glutamine => Carbamoyl phosphate. 2 ATP + L-Glutamine + HCO3- + H2O <=> 2 ADP + Orthophosphate + L-Glutamate + Carbamoyl phosphate (R00575, EC 6.3.5.5). Catalysed by carbamoyl-phosphate synthase large subunit: DBW_1939; carbamoyl-phosphate synthase small subunit: DBW_1940.
Step 3: Carbamoyl phosphate => L-Citrulline. Reaction R01398 (DBW_0911), as in step 1 of reaction sequence 2.
Step 4: L-Citrulline => N-(L-Arginino)succinate. Reaction R01954 (DBW_0909), as in step 2 of reaction sequence 2.
Step 5: N-(L-Arginino)succinate => L-Arginine. Reaction R01086 (DBW_0906), as in step 3 of reaction sequence 2.
Step 6: L-Arginine => CO2 + Ammonia. Reaction R13308. No gene is listed for this step.

## Further reactions
* N-Acetyl-L-citrulline => L-Citrulline. N-Acetyl-L-citrulline + H2O <=> Acetate + L-Citrulline (R09107, EC 3.5.1.16). Catalysed by acetylornithine deacetylase: argE.
* L-Glutamate <=> Ammonia. L-Glutamate + NAD+ + H2O <=> 2-Oxoglutarate + Ammonia + NADH + H+ (R00243, EC 1.4.1.2, 1.4.1.3). Catalysed by glutamate dehydrogenase (NAD(P)+): DBW_0093; glutamate dehydrogenase: DBW_2051.
* L-Glutamate <=> Ammonia. L-Glutamate + NADP+ + H2O <=> 2-Oxoglutarate + Ammonia + NADPH + H+ (R00248, EC 1.4.1.3, 1.4.1.4). Catalysed by glutamate dehydrogenase (NAD(P)+): DBW_0093; glutamate dehydrogenase (NADP+): DBW_1086.
* L-Glutamine => Ammonia. L-Glutamine + H2O <=> L-Glutamate + Ammonia (R00256, EC 3.5.1.2, 6.3.5.5). Catalysed by carbamoyl-phosphate synthase large subunit: DBW_1939; carbamoyl-phosphate synthase small subunit: DBW_1940; phosphoribosylformylglycinamidine synthase subunit PurQ / glutaminase: DBW_1745.
* 2-Oxoglutarate => L-Glutamate. L-Alanine + 2-Oxoglutarate <=> Pyruvate + L-Glutamate (R00258, EC 2.6.1.2). Catalysed by alanine-synthesizing transaminase: DBW_3597.
* 2-Oxoglutarate => L-Glutamate. L-Aspartate + 2-Oxoglutarate <=> Oxaloacetate + L-Glutamate (R00355, EC 2.6.1.1). Catalysed by aspartate aminotransferase: DBW_2167.

## Compounds on the reference map, across all species
CO2; Ammonia; L-Glutamate; 2-Oxoglutarate; L-Aspartate; L-Arginine; L-Glutamine; L-Ornithine; Urea; Fumarate; Carbamoyl phosphate; L-Citrulline; N-Acetylornithine; N-Acetyl-L-glutamate; Urea-1-carboxylate; N-Acetyl-L-glutamate 5-semialdehyde; N-(L-Arginino)succinate; N-Acetyl-L-glutamate 5-phosphate; N-Acetyl-L-citrulline; LysW-L-glutamate; LysW-L-glutamyl 5-phosphate; LysW-L-glutamate 5-semialdehyde; LysW-L-ornithine

This pathway is Arginine biosynthesis - Desulfuromonas sp. DDH964.
KEGG pathway deu00220
Class: Metabolism > Amino acid metabolism

## Modules complete in this genome
* Ornithine biosynthesis, glutamate => ornithine (M00028)
* Arginine biosynthesis, ornithine => arginine (M00844)

## Related pathways
* Citrate cycle (TCA cycle); Pyrimidine metabolism; Alanine, aspartate and glutamate metabolism; Arginine and proline metabolism; D-Amino acid metabolism; Nitrogen metabolism
